Organism: Triticum dicoccoides
Source: MapMan bin assignment (PLAZA 5.0)

Genes assigned to this bin (2):
- TRIDC6AG048850
- TRIDC6BG057160

MapMan bin: External stimuli response > light > red/far red light > substrate adaptor module of CUL4-DDB1 ubiquitin ligase complex > component COP1
Identifier: 26.1.1.3.1
Parent bin: External stimuli response > light > red/far red light > substrate adaptor module of CUL4-DDB1 ubiquitin ligase complex
